L-phenylalanine biosynthesis in Hyalangium minutum

Class: Amino-acid biosynthesis. Proteins placed by automatic annotation (unreviewed entries).

Sub-pathway: phenylpyruvate from prephenate
Step 1 of 1: prephenate dehydratase (EC 4.2.1.51); chorismate mutase (EC 5.4.99.5). Genes: DB31_8912 (A0A085WG85), DB31_8913 (A0A085WG86)
  prephenate + H(+) = 3-phenylpyruvate + CO2 + H2O [RHEA:21648]
  chorismate = prephenate [RHEA:13897]
